One subsystem of EMBL GEMs Prochlorococcus marinus str NATL2A, a genome-scale metabolic model of Prochlorococcus marinus str NATL2A: 91 reactions and 7 genes.
The model file names no subsystems; reactions are grouped by the subsystem or pathway that their identifiers have in BiGG, VMH, KEGG or MetaCyc, so a group may be only a fragment of its pathway.

1. Acyl-(acyl carrier protein):phosphate acyltransferase (C12:0)
   Dodecanoyl-ACP (n-C12:0ACP) + H+ + Phosphate -> Acyl carrier protein + Dodecanoly-phosphate (n-C12:0)  (cytosol)
   Genes: WP_011294134.1

2. Acyl-phosphate:glycerol-3-phosphate acyltransferase (C12:0)
   Dodecanoly-phosphate (n-C12:0) + Glycerol 3-phosphate -> 1-dodecanoyl-sn-glycerol 3-phosphate + H+ + Phosphate  (cytosol)
   Genes: WP_011295246.1

3. 1-tetradecanoyl-sn-glycerol 3-phosphate O-acyltransferase (n-C12:0), EC 2.3.1.51
   1-dodecanoyl-sn-glycerol 3-phosphate + Dodecanoyl-ACP (n-C12:0ACP) -> Acyl carrier protein + 1,2-didodecanoyl-sn-glycerol 3-phosphate  (cytosol)
   Genes: WP_011294730.1

4. CDP-diacylglycerol synthetase (n-C12:0), EC 2.7.7.41
   CTP + H+ + 1,2-didodecanoyl-sn-glycerol 3-phosphate -> CDP-1,2-didodecanoylglycerol + Diphosphate  (cytosol)

5. Phosphatidylglycerol synthase (n-C12:0), EC 2.7.8.5
   CDP-1,2-didodecanoylglycerol + Glycerol 3-phosphate -> CMP + H+ + Phosphatidylglycerophosphate (didodecanoyl, n-C12:0)  (cytosol)

6. Acyl-(acyl carrier protein):phosphate acyltransferase (C14:0)
   H+ + Myristoyl-ACP (n-C14:0ACP) + Phosphate -> Acyl carrier protein + Tetradecanoyl-phosphate (n-C14:0)  (cytosol)
   Genes: WP_011294134.1

7. Acyl-phosphate:glycerol-3-phosphate acyltransferase (C14:0)
   Glycerol 3-phosphate + Tetradecanoyl-phosphate (n-C14:0) -> 1-tetradecanoyl-sn-glycerol 3-phosphate + H+ + Phosphate  (cytosol)
   Genes: WP_011295246.1

8. 1-tetradecanoyl-sn-glycerol 3-phosphate O-acyltransferase (n-C14:0), EC 2.3.1.51
   1-tetradecanoyl-sn-glycerol 3-phosphate + Myristoyl-ACP (n-C14:0ACP) -> Acyl carrier protein + 1,2-ditetradecanoyl-sn-glycerol 3-phosphate  (cytosol)
   Genes: WP_011294730.1

9. CDP-diacylglycerol synthetase (n-C14:0), EC 2.7.7.41
   CTP + H+ + 1,2-ditetradecanoyl-sn-glycerol 3-phosphate -> CDP-1,2-ditetradecanoylglycerol + Diphosphate  (cytosol)

10. Phosphatidylglycerol synthase (n-C14:0)
   CDP-1,2-ditetradecanoylglycerol + Glycerol 3-phosphate -> CMP + H+ + Phosphatidylglycerophosphate (ditetradecanoyl, n-C14:0)  (cytosol)

11. Acyl-(acyl carrier protein):phosphate acyltransferase (C14:1)
   H+ + Phosphate + Cis-tetradec-7-enoyl-[acyl-carrier protein] (n-C14:1) -> Acyl carrier protein + Tetradecanoyl-phosphate (n-C14:1)  (cytosol)
   Genes: WP_011294134.1

12. Acyl-phosphate:glycerol-3-phosphate acyltransferase (C14:1)
   Glycerol 3-phosphate + Tetradecanoyl-phosphate (n-C14:1) -> 1-tetradec-7-enoyl-sn-glycerol 3-phosphate + H+ + Phosphate  (cytosol)
   Genes: WP_011295246.1

13. 1-tetradec-7-enoyl-sn-glycerol 3-phosphate O-acyltransferase (n-C14:1), EC 2.3.1.51
   1-tetradec-7-enoyl-sn-glycerol 3-phosphate + Cis-tetradec-7-enoyl-[acyl-carrier protein] (n-C14:1) -> Acyl carrier protein + 1,2-ditetradec-7-enoyl-sn-glycerol 3-phosphate  (cytosol)
   Genes: WP_011294730.1

14. Acyl-(acyl carrier protein):phosphate acyltransferase (C16:0)
   H+ + Palmitoyl-ACP (n-C16:0ACP) + Phosphate -> Acyl carrier protein + Hexadecanoyl-phosphate (n-C16:0)  (cytosol)
   Genes: WP_011294134.1

15. Acyl-phosphate:glycerol-3-phosphate acyltransferase (C16:0)
   Glycerol 3-phosphate + Hexadecanoyl-phosphate (n-C16:0) -> 1-hexadecanoyl-sn-glycerol 3-phosphate + H+ + Phosphate  (cytosol)
   Genes: WP_011295246.1

16. 1-hexadecanoyl-sn-glycerol 3-phosphate O-acyltransferase (n-C16:0), EC 2.3.1.51
   1-hexadecanoyl-sn-glycerol 3-phosphate + Palmitoyl-ACP (n-C16:0ACP) -> Acyl carrier protein + 1,2-dihexadecanoyl-sn-glycerol 3-phosphate  (cytosol)
   Genes: WP_011294137.1 or WP_011294730.1

17. CDP-diacylglycerol synthetase (n-C16:0), EC 2.7.7.41
   CTP + H+ + 1,2-dihexadecanoyl-sn-glycerol 3-phosphate -> CDP-1,2-dihexadecanoylglycerol + Diphosphate  (cytosol)
   Genes: WP_011294753.1

18. Phosphatidylglycerol synthase (n-C16:0), EC 2.7.8.5
   CDP-1,2-dihexadecanoylglycerol + Glycerol 3-phosphate -> CMP + H+ + Phosphatidylglycerophosphate (dihexadecanoyl, n-C16:0)  (cytosol)
   Genes: WP_011293740.1

19. Acyl-(acyl carrier protein):phosphate acyltransferase (C16:1)
   H+ + Cis-hexadec-9-enoyl-[acyl-carrier protein] (n-C16:1) + Phosphate -> Acyl carrier protein + Hexadecanoyl-phosphate (n-C16:1)  (cytosol)
   Genes: WP_011294134.1

20. Acyl-phosphate:glycerol-3-phosphate acyltransferase (C16:1)
   Glycerol 3-phosphate + Hexadecanoyl-phosphate (n-C16:1) -> 1-hexadec-9-enoyl-sn-glycerol 3-phosphate + H+ + Phosphate  (cytosol)
   Genes: WP_011295246.1

21. 1-hexadec-7-enoyl-sn-glycerol 3-phosphate O-acyltransferase (n-C16:1), EC 2.3.1.51
   1-hexadec-9-enoyl-sn-glycerol 3-phosphate + Cis-hexadec-9-enoyl-[acyl-carrier protein] (n-C16:1) -> Acyl carrier protein + 1,2-dihexadec-9-enoyl-sn-glycerol 3-phosphate  (cytosol)
   Genes: WP_011294137.1 or WP_011294730.1

22. CDP-diacylglycerol synthetase (n-C16:1), EC 2.7.7.41
   CTP + H+ + 1,2-dihexadec-9-enoyl-sn-glycerol 3-phosphate -> CDP-1,2-dihexadec-9-enoylglycerol + Diphosphate  (cytosol)
   Genes: WP_011294753.1

23. Phosphatidylglycerol synthase (n-C16:1), EC 2.7.8.5
   CDP-1,2-dihexadec-9-enoylglycerol + Glycerol 3-phosphate -> CMP + H+ + Phosphatidylglycerophosphate (dihexadec-9-enoyl, n-C16:1)  (cytosol)
   Genes: WP_011293740.1

24. Phosphatidylglycerol phosphate phosphatase (n-C16:1), EC 3.1.3.27
   H2O + Phosphatidylglycerophosphate (dihexadec-9-enoyl, n-C16:1) -> Phosphatidylglycerol (dihexadec-9-enoyl, n-C16:1) + Phosphate  (cytosol)

25. Phosphatidate phosphatase (n-C16:1)
   H2O + 1,2-dihexadec-9-enoyl-sn-glycerol 3-phosphate -> 1,2-Diacyl-sn-glycerol (dihexadec-9-enoyl, n-C16:1) + Phosphate  (cytosol)

26. Diacylglycerol kinase (n-C16:1)
   1,2-Diacyl-sn-glycerol (dihexadec-9-enoyl, n-C16:1) + ATP -> ADP + H+ + 1,2-dihexadec-9-enoyl-sn-glycerol 3-phosphate  (cytosol)
   Genes: WP_011294184.1

27. Acyl-(acyl carrier protein):phosphate acyltransferase (C18:0)
   H+ + Octadecanoyl-ACP (n-C18:0ACP) + Phosphate -> Acyl carrier protein + Octadecanoyl-phosphate (n-C18:0)  (cytosol)
   Genes: WP_011294134.1

28. Acyl-phosphate:glycerol-3-phosphate acyltransferase (C18:0)
   Glycerol 3-phosphate + Octadecanoyl-phosphate (n-C18:0) -> 1-octadecanoyl-sn-glycerol 3-phosphate + H+ + Phosphate  (cytosol)
   Genes: WP_011295246.1

29. 1-octadecanoyl-sn-glycerol 3-phosphate O-acyltransferase (n-C18:0), EC 2.3.1.51
   1-octadecanoyl-sn-glycerol 3-phosphate + Octadecanoyl-ACP (n-C18:0ACP) -> Acyl carrier protein + 1,2-dioctadecanoyl-sn-glycerol 3-phosphate  (cytosol)
   Genes: WP_011294137.1 or WP_011294730.1

30. CDP-diacylglycerol synthetase (n-C18:0), EC 2.7.7.41
   CTP + H+ + 1,2-dioctadecanoyl-sn-glycerol 3-phosphate -> CDP-1,2-dioctadecanoylglycerol + Diphosphate  (cytosol)
   Genes: WP_011294753.1

31. Phosphatidylglycerol synthase (n-C18:0), EC 2.7.8.5
   CDP-1,2-dioctadecanoylglycerol + Glycerol 3-phosphate -> CMP + H+ + Phosphatidylglycerophosphate (dioctadecanoyl, n-C18:0)  (cytosol)
   Genes: WP_011293740.1

32. Phosphatidylglycerol phosphate phosphatase (n-C18:0), EC 3.1.3.27
   H2O + Phosphatidylglycerophosphate (dioctadecanoyl, n-C18:0) -> Phosphatidylglycerol (dioctadecanoyl, n-C18:0) + Phosphate  (cytosol)

33. Phosphatidate phosphatase (n-C18:0)
   H2O + 1,2-dioctadecanoyl-sn-glycerol 3-phosphate -> 1,2-Diacyl-sn-glycerol (dioctadecanoyl, n-C18:0) + Phosphate  (cytosol)

34. Diacylglycerol kinase (n-C18:0)
   1,2-Diacyl-sn-glycerol (dioctadecanoyl, n-C18:0) + ATP -> ADP + H+ + 1,2-dioctadecanoyl-sn-glycerol 3-phosphate  (cytosol)
   Genes: WP_011294184.1

35. Acyl-(acyl carrier protein):phosphate acyltransferase (C18:1)
   H+ + Cis-octadec-11-enoyl-[acyl-carrier protein] (n-C18:1) + Phosphate -> Acyl carrier protein + Octadecanoyl-phosphate (n-C18:1)  (cytosol)
   Genes: WP_011294134.1

36. Acyl-phosphate:glycerol-3-phosphate acyltransferase (C18:1)
   Glycerol 3-phosphate + Octadecanoyl-phosphate (n-C18:1) -> 1-octadec-11-enoyl-sn-glycerol 3-phosphate + H+ + Phosphate  (cytosol)
   Genes: WP_011295246.1

37. 1-octadec-7-enoyl-sn-glycerol 3-phosphate O-acyltransferase (n-C18:1), EC 2.3.1.51
   1-octadec-11-enoyl-sn-glycerol 3-phosphate + Cis-octadec-11-enoyl-[acyl-carrier protein] (n-C18:1) -> Acyl carrier protein + 1,2-dioctadec-11-enoyl-sn-glycerol 3-phosphate  (cytosol)
   Genes: WP_011294137.1 or WP_011294730.1

38. CDP-diacylglycerol synthetase (n-C18:1), EC 2.7.7.41
   CTP + H+ + 1,2-dioctadec-11-enoyl-sn-glycerol 3-phosphate -> CDP-1,2-dioctadec-11-enoylglycerol + Diphosphate  (cytosol)
   Genes: WP_011294753.1

39. Phosphatidylglycerol synthase (n-C18:1), EC 2.7.8.5
   CDP-1,2-dioctadec-11-enoylglycerol + Glycerol 3-phosphate -> CMP + H+ + Phosphatidylglycerophosphate (dioctadec-11-enoyl, n-C18:1)  (cytosol)
   Genes: WP_011293740.1

40. Diacylglycerol kinase (n-C12:0)
   1,2-Diacyl-sn-glycerol (didodecanoyl, n-C12:0) + ATP -> ADP + H+ + 1,2-didodecanoyl-sn-glycerol 3-phosphate  (cytosol)
   Genes: WP_011294184.1

41. Diacylglycerol kinase (n-C14:0)
   1,2-Diacyl-sn-glycerol (ditetradecanoyl, n-C14:0) + ATP -> ADP + H+ + 1,2-ditetradecanoyl-sn-glycerol 3-phosphate  (cytosol)
   Genes: WP_011294184.1

42. Diacylglycerol kinase (n-C16:0), EC 2.7.1.107
   1,2-Diacyl-sn-glycerol (dihexadecanoyl, n-C16:0) + ATP -> ADP + H+ + 1,2-dihexadecanoyl-sn-glycerol 3-phosphate  (cytosol)
   Genes: WP_011294184.1

43. Diacylglycerol kinase (n-C18:1)
   1,2-Diacyl-sn-glycerol (dioctadec-11-enoyl, n-C18:1) + ATP -> ADP + H+ + 1,2-dioctadec-11-enoyl-sn-glycerol 3-phosphate  (cytosol)
   Genes: WP_011294184.1

44. Lysophospholipase L2 (2-acylglycerophosphotidate, n-C14:1), EC 3.1.1.5
   2-tetradec-7-enoyl-sn-glycerol 3-phosphate + H2O -> Glycerol 3-phosphate + 2 H+ + Tetradecenoate (n-C14:1)  (cytosol)

45. Glycerol-3-phosphate acyltransferase (C12:0), EC 2.3.1.15
   Dodecanoyl-ACP (n-C12:0ACP) + Glycerol 3-phosphate -> 1-dodecanoyl-sn-glycerol 3-phosphate + Acyl carrier protein  (cytosol)
   Genes: WP_011294134.1

46. Glycerol-3-phosphate acyltransferase (C14:0), EC 2.3.1.15
   Glycerol 3-phosphate + Myristoyl-ACP (n-C14:0ACP) -> 1-tetradecanoyl-sn-glycerol 3-phosphate + Acyl carrier protein  (cytosol)
   Genes: WP_011294134.1

47. Glycerol-3-phosphate acyltransferase (C16:0), EC 2.3.1.15
   Glycerol 3-phosphate + Palmitoyl-ACP (n-C16:0ACP) -> 1-hexadecanoyl-sn-glycerol 3-phosphate + Acyl carrier protein  (cytosol)
   Genes: WP_011294134.1 or WP_011295246.1

48. Glycerol-3-phosphate acyltransferase (C16:1), EC 2.3.1.15
   Glycerol 3-phosphate + Cis-hexadec-9-enoyl-[acyl-carrier protein] (n-C16:1) -> 1-hexadec-9-enoyl-sn-glycerol 3-phosphate + Acyl carrier protein  (cytosol)
   Genes: WP_011294134.1 or WP_011295246.1

49. Glycerol-3-phosphate acyltransferase (C18:0), EC 2.3.1.15
   Glycerol 3-phosphate + Octadecanoyl-ACP (n-C18:0ACP) -> 1-octadecanoyl-sn-glycerol 3-phosphate + Acyl carrier protein  (cytosol)
   Genes: WP_011294134.1 or WP_011295246.1

50. Glycerol-3-phosphate acyltransferase (C18:1), EC 2.3.1.15
   Glycerol 3-phosphate + Cis-octadec-11-enoyl-[acyl-carrier protein] (n-C18:1) -> 1-octadec-11-enoyl-sn-glycerol 3-phosphate + Acyl carrier protein  (cytosol)
   Genes: WP_011294134.1 or WP_011295246.1

51. Lysophospholipase L2 (2-acylglycerophosphotidate, n-C16:1)
   2-hexadec-9-enoyl-sn-glycerol 3-phosphate + H2O -> Glycerol 3-phosphate + 2 H+ + Hexadecenoate (n-C16:1)  (cytosol)

52. 2-acyl-glycerophospho-ethanolamine acyltransferase (n-C16:1)
   2-Acyl-sn-glycero-3-phosphoethanolamine (n-C16:1) + ATP + Hexadecenoate (n-C16:1) -> AMP + Phosphatidylethanolamine (dihexadec-9enoyl, n-C16:1) + Diphosphate  (cytosol)
   Genes: WP_011294730.1

53. Lysophospholipase L2 (2-acylglycerophosphotidate, n-C18:0), EC 3.1.1.5
   2-octadecanoyl-sn-glycerol 3-phosphate + H2O -> Glycerol 3-phosphate + 2 H+ + Octadecanoate (n-C18:0)  (cytosol)

54. Lysophospholipase L2 (2-acylglycerophosphoglycerol, n-C12:0)
   2-Acyl-sn-glycero-3-phosphoglycerol (n-C12:0) + H2O -> Dodecanoate (n-C12:0) + Glycerophosphoglycerol + H+  (cytosol)

55. 2-acyl-glycerophospho-ethanolamine acyltransferase (n-C12:0)
   2-Acyl-sn-glycero-3-phosphoethanolamine (n-C12:0) + ATP + Dodecanoate (n-C12:0) -> AMP + Phosphatidylethanolamine (didodecanoyl, n-C12:0) + Diphosphate  (cytosol)
   Genes: WP_011294730.1

56. Glycerophosphodiester phosphodiesterase (Glycerophosphoglycerol), EC 3.1.4.46
   Glycerophosphoglycerol + H2O -> Glycerol + Glycerol 3-phosphate + H+  (cytosol)

57. Lysophospholipase L2 (2-acylglycerophosphoglycerol, n-C14:0)
   2-Acyl-sn-glycero-3-phosphoglycerol (n-C14:0) + H2O -> Glycerophosphoglycerol + H+ + Tetradecanoate (n-C14:0)  (cytosol)

58. 2-acyl-glycerophospho-ethanolamine acyltransferase (n-C14:0)
   2-Acyl-sn-glycero-3-phosphoethanolamine (n-C14:0) + ATP + Tetradecanoate (n-C14:0) -> AMP + Phosphatidylethanolamine (ditetradecanoyl, n-C14:0) + Diphosphate  (cytosol)
   Genes: WP_011294730.1

59. Lysophospholipase L2 (2-acylglycerophosphoglycerol, n-C16:0)
   2-Acyl-sn-glycero-3-phosphoglycerol (n-C16:0) + H2O -> Glycerophosphoglycerol + H+ + Hexadecanoate (n-C16:0)  (cytosol)

60. 2-acyl-glycerophospho-ethanolamine acyltransferase (n-C16:0), EC 2.3.1.40
   2-Acyl-sn-glycero-3-phosphoethanolamine (n-C16:0) + ATP + Hexadecanoate (n-C16:0) -> AMP + Phosphatidylethanolamine (dihexadecanoyl, n-C16:0) + Diphosphate  (cytosol)
   Genes: WP_011294730.1

61. 2-acyl-glycerophospho-glycerol acyltransferase (n-C16:0)
   2-Acyl-sn-glycero-3-phosphoglycerol (n-C16:0) + ATP + Hexadecanoate (n-C16:0) -> AMP + Phosphatidylglycerol (dihexadecanoyl, n-C16:0) + Diphosphate  (cytosol)
   Genes: WP_011294730.1

62. Lysophospholipase L2 (2-acylglycerophosphoglycerol, n-C18:1)
   2-Acyl-sn-glycero-3-phosphoglycerol (n-C18:1) + H2O -> Glycerophosphoglycerol + H+ + Octadecenoate (n-C18:1)  (cytosol)

63. 2-acyl-glycerophospho-ethanolamine acyltransferase (n-C18:1)
   2-Acyl-sn-glycero-3-phosphoethanolamine (n-C18:1) + ATP + Octadecenoate (n-C18:1) -> AMP + Phosphatidylethanolamine (dioctadec-11-enoyl, n-C18:1) + Diphosphate  (cytosol)
   Genes: WP_011294730.1

64. Phosphatidate phosphatase (periplasmic, n-C12:0)
   H2O + 1,2-didodecanoyl-sn-glycerol 3-phosphate -> 1,2-Diacyl-sn-glycerol (didodecanoyl, n-C12:0) + Phosphate  (periplasm)

65. Phosphatidate phosphatase (periplasmic, n-C14:0)
   H2O + 1,2-ditetradecanoyl-sn-glycerol 3-phosphate -> 1,2-Diacyl-sn-glycerol (ditetradecanoyl, n-C14:0) + Phosphate  (periplasm)

66. Phosphatidate phosphatase (periplasmic, n-C16:0), EC 3.1.3.4
   H2O + 1,2-dihexadecanoyl-sn-glycerol 3-phosphate -> 1,2-Diacyl-sn-glycerol (dihexadecanoyl, n-C16:0) + Phosphate  (periplasm)

67. Phosphatidylglycerol phosphate phosphatase (periplasm, n-C14:0), EC 3.1.3.27
   H2O + Phosphatidylglycerophosphate (didodecanoyl, n-C12:0) -> Phosphatidylglycerol (didodecanoyl, n-C12:0) + Phosphate  (periplasm)

68. Phospholipase A1 (phosphatidylglycerol, n-C12:0) (periplasm)
   H2O + Phosphatidylglycerol (didodecanoyl, n-C12:0) -> 2-Acyl-sn-glycero-3-phosphoglycerol (n-C12:0) + Dodecanoate (n-C12:0) + H+  (periplasm)

69. Phosphatidylglycerol phosphate phosphatase (periplasm, n-C14:0)
   H2O + Phosphatidylglycerophosphate (ditetradecanoyl, n-C14:0) -> Phosphatidylglycerol (ditetradecanoyl, n-C14:0) + Phosphate  (periplasm)

70. Phospholipase A1 (phosphatidylglycerol, n-C14:0) (periplasm)
   H2O + Phosphatidylglycerol (ditetradecanoyl, n-C14:0) -> 2-Acyl-sn-glycero-3-phosphoglycerol (n-C14:0) + H+ + Tetradecanoate (n-C14:0)  (periplasm)

71. Phosphatidylglycerol phosphate phosphatase (periplasm, n-C16:0), EC 3.1.3.27
   H2O + Phosphatidylglycerophosphate (dihexadecanoyl, n-C16:0) -> Phosphatidylglycerol (dihexadecanoyl, n-C16:0) + Phosphate  (periplasm)

72. Phospholipase A1 (phosphatidylglycerol, n-C16:0) (periplasm)
   H2O + Phosphatidylglycerol (dihexadecanoyl, n-C16:0) -> 2-Acyl-sn-glycero-3-phosphoglycerol (n-C16:0) + H+ + Hexadecanoate (n-C16:0)  (periplasm)

73. Phosphatidylglycerol phosphate phosphatase (periplasm, n-C16:1), EC 3.1.3.27
   H2O + Phosphatidylglycerophosphate (dihexadec-9-enoyl, n-C16:1) -> Phosphatidylglycerol (dihexadec-9-enoyl, n-C16:1) + Phosphate  (periplasm)

74. Cardiolipin synthase (periplasmic, n-C16:1)
   2 Phosphatidylglycerol (dihexadec-9-enoyl, n-C16:1) <-> Cardiolipin (tetrahexadec-9-enoyl, n-C16:1) + Glycerol  (periplasm)

75. Cardiolipin hydrolase (periplasm, n-C16:1)
   Cardiolipin (tetrahexadec-9-enoyl, n-C16:1) + H2O -> H+ + 1,2-dihexadec-9-enoyl-sn-glycerol 3-phosphate + Phosphatidylglycerol (dihexadec-9-enoyl, n-C16:1)  (periplasm)

76. Phospholipase A1 (phosphatidate, n-C16:1) (periplasm)
   H2O + 1,2-dihexadec-9-enoyl-sn-glycerol 3-phosphate -> 2-hexadec-9-enoyl-sn-glycerol 3-phosphate + Hexadecenoate (n-C16:1)  (periplasm)

77. Cardiolipin synthase (periplasmic, n-C18:0)
   2 Phosphatidylglycerol (dioctadecanoyl, n-C18:0) <-> Cardiolipin (tetraoctadecanoyl, n-C18:0) + Glycerol  (periplasm)

78. Cardiolipin hydrolase (periplasm, n-C18:0)
   Cardiolipin (tetraoctadecanoyl, n-C18:0) + H2O -> H+ + 1,2-dioctadecanoyl-sn-glycerol 3-phosphate + Phosphatidylglycerol (dioctadecanoyl, n-C18:0)  (periplasm)

79. Phospholipase A1 (phosphatidate, n-C18:0) (periplasm), EC 3.1.1.32
   H2O + 1,2-dioctadecanoyl-sn-glycerol 3-phosphate -> 2-octadecanoyl-sn-glycerol 3-phosphate + Octadecanoate (n-C18:0)  (periplasm)

80. Cardiolipin synthase (periplasmic, n-C18:1)
   2 Phosphatidylglycerol (dioctadec-11-enoyl, n-C18:1) <-> Cardiolipin (tetraoctadec-11-enoyl, n-C18:1) + Glycerol  (periplasm)

81. Cardiolipin hydrolase (periplasm, n-C18:1)
   Cardiolipin (tetraoctadec-11-enoyl, n-C18:1) + H2O -> H+ + 1,2-dioctadec-11-enoyl-sn-glycerol 3-phosphate + Phosphatidylglycerol (dioctadec-11-enoyl, n-C18:1)  (periplasm)

82. Phosphatidate phosphatase (periplasmic, n-C18:1)
   H2O + 1,2-dioctadec-11-enoyl-sn-glycerol 3-phosphate -> 1,2-Diacyl-sn-glycerol (dioctadec-11-enoyl, n-C18:1) + Phosphate  (periplasm)

83. Phospholipase A1 (phosphatidylglycerol, n-C18:1) (periplasm)
   H2O + Phosphatidylglycerol (dioctadec-11-enoyl, n-C18:1) -> 2-Acyl-sn-glycero-3-phosphoglycerol (n-C18:1) + H+ + Octadecenoate (n-C18:1)  (periplasm)

84. Phosphatidylglycerol phosphate phosphatase (periplasm, n-C18:0), EC 3.1.3.27
   H2O + Phosphatidylglycerophosphate (dioctadecanoyl, n-C18:0) -> Phosphatidylglycerol (dioctadecanoyl, n-C18:0) + Phosphate  (periplasm)

85. Phosphatidylglycerol phosphate phosphatase (periplasm, n-C18:1), EC 3.1.3.27
   H2O + Phosphatidylglycerophosphate (dioctadec-11-enoyl, n-C18:1) -> Phosphatidylglycerol (dioctadec-11-enoyl, n-C18:1) + Phosphate  (periplasm)

86. Phospholipase A1 (phosphatidate, n-C14:1) (periplasm), EC 3.1.1.32
   H2O + 1,2-ditetradec-7-enoyl-sn-glycerol 3-phosphate -> 2-tetradec-7-enoyl-sn-glycerol 3-phosphate + Tetradecenoate (n-C14:1)  (periplasm)

87. Phospholipase A1 (phosphatidylethanolamine, n-C12:0) (periplasm)
   H2O + Phosphatidylethanolamine (didodecanoyl, n-C12:0) -> 2-Acyl-sn-glycero-3-phosphoethanolamine (n-C12:0) + Dodecanoate (n-C12:0) + H+  (periplasm)

88. Phospholipase A1 (phosphatidylethanolamine, n-C14:0) (periplasm)
   H2O + Phosphatidylethanolamine (ditetradecanoyl, n-C14:0) -> 2-Acyl-sn-glycero-3-phosphoethanolamine (n-C14:0) + H+ + Tetradecanoate (n-C14:0)  (periplasm)

89. Phospholipase A1 (phosphatidylethanolamine, n-C16:0) (periplasm), EC 3.1.1.32
   H2O + Phosphatidylethanolamine (dihexadecanoyl, n-C16:0) -> 2-Acyl-sn-glycero-3-phosphoethanolamine (n-C16:0) + H+ + Hexadecanoate (n-C16:0)  (periplasm)

90. Phospholipase A1 (phosphatidylethanolamine, n-C16:1) (periplasm)
   H2O + Phosphatidylethanolamine (dihexadec-9enoyl, n-C16:1) -> 2-Acyl-sn-glycero-3-phosphoethanolamine (n-C16:1) + H+ + Hexadecenoate (n-C16:1)  (periplasm)

91. Phospholipase A1 (phosphatidylethanolamine, n-C18:1) (periplasm)
   H2O + Phosphatidylethanolamine (dioctadec-11-enoyl, n-C18:1) -> 2-Acyl-sn-glycero-3-phosphoethanolamine (n-C18:1) + H+ + Octadecenoate (n-C18:1)  (periplasm)

Genes: WP_011294730.1, WP_011294134.1, WP_011294137.1, WP_011295246.1, WP_011294184.1, WP_011294753.1, WP_011293740.1

Subsystem: Glycerophospholipid metabolism